A KEGG organism pathway
Organism: Drosophila willistoni (Eukaryotes > Animals > Insects > Diptera)
Genes are placed on KEGG's reference pathway by orthology. The organism may not use every step.

Reactions
  Riboflavin => FMN. ATP + Riboflavin <=> ADP + FMN (R00549, EC 2.7.1.26). Catalysed by riboflavin kinase: Rfk (6648016).
  FMN => FAD. ATP + FMN <=> Diphosphate + FAD (R00161, EC 2.7.7.2). Catalysed by FAD synthetase: Flad1 (26529204), Flad2 (6641952).
  FMN => Riboflavin. FMN + H2O <=> Riboflavin + Orthophosphate (R00548, EC 3.1.3.2). Catalysed by low molecular weight phosphotyrosine protein phosphatase: 6650406; lysosomal acid phosphatase: 6650453, Acph-1 (6651521).
  Riboflavin => Reduced riboflavin. Reduced riboflavin + NADP+ <=> Riboflavin + NADPH + H+ (R05707, EC 1.5.1.30). Catalysed by biliverdin reductase / flavin reductase: 6647397.
  FAD => FADH2. FAD + NADPH + H+ <=> FADH2 + NADP+ (R09520, EC 1.5.1.30). Catalysed by biliverdin reductase / flavin reductase: 6647397.

Name of this pathway: Riboflavin metabolism - Drosophila willistoni
KEGG pathway dwi00740
Class: Metabolism > Metabolism of cofactors and vitamins
